Secondary metabolism > terpenoids > cycloartenol biosynthesis > cycloartenol synthase
Acer truncatum, MapMan bin assignment (PLAZA 5.0)

Identifier: 9.1.5.3
Parent bin: Secondary metabolism > terpenoids > cycloartenol biosynthesis

Genes assigned to this bin (1):
- Atru.chr6.1466
